# Seita.2G138200 targets (part 1 of 2)

Organism: Setaria italica
Source: PlantRegMap
Method: promoter scan with the factor's binding motif, no further support

Genes with the motif in their promoter (2521):
Seita.3G347100, Seita.3G354500, Seita.3G025600, Seita.7G126000, Seita.9G265600, Seita.9G215300, Seita.8G087200, Seita.5G006900, Seita.9G536100, Seita.9G394600, Seita.6G048500, Seita.8G073500, Seita.3G325300, Seita.1G145000, Seita.4G245300, Seita.5G011200, Seita.2G288300, Seita.3G374500, Seita.7G035700, Seita.9G046700, Seita.3G368100, Seita.5G458600, Seita.1G005800, Seita.3G127200, Seita.7G001100,
Seita.1G370200, Seita.1G223000, Seita.2G171800, Seita.2G282600, Seita.6G066400, Seita.8G062800, Seita.4G291000, Seita.2G024600, Seita.5G340800, Seita.2G208600, Seita.8G035700, Seita.9G116300, Seita.1G196800, Seita.J001100, Seita.5G009600, Seita.2G022100, Seita.7G004500, Seita.5G349200, Seita.9G139000, Seita.6G108900, Seita.2G048200, Seita.3G250900, Seita.5G400700, Seita.7G129400, Seita.9G278600,
Seita.4G028700, Seita.5G193200, Seita.5G111200, Seita.2G412500, Seita.1G275300, Seita.5G412200, Seita.5G037400, Seita.8G156700, Seita.7G100400, Seita.8G176200, Seita.3G398700, Seita.1G346700, Seita.2G445300, Seita.7G322600, Seita.8G230400, Seita.2G197700, Seita.2G397200, Seita.2G082900, Seita.4G114000, Seita.5G429100, Seita.3G322100, Seita.4G288300, Seita.9G178100, Seita.4G217700, Seita.2G371700,
Seita.8G252900, Seita.2G277900, Seita.9G224300, Seita.1G124100, Seita.8G143200, Seita.9G413400, Seita.4G235000, Seita.9G513500, Seita.2G164600, Seita.9G382100, Seita.9G368100, Seita.6G180100, Seita.1G101200, Seita.1G118800, Seita.7G307400, Seita.7G221600, Seita.2G111600, Seita.9G544300, Seita.3G374800, Seita.8G080400, Seita.4G026300, Seita.1G095200, Seita.6G081600, Seita.7G117800, Seita.3G226100,
Seita.5G244500, Seita.1G147700, Seita.9G133100, Seita.5G343500, Seita.8G246600, Seita.7G205600, Seita.2G049200, Seita.5G161200, Seita.1G352400, Seita.3G229200, Seita.2G008100, Seita.9G088400, Seita.2G118200, Seita.9G407300, Seita.2G397700, Seita.9G495000, Seita.8G131600, Seita.3G334300, Seita.1G159700, Seita.1G170800, Seita.4G271600, Seita.2G139400, Seita.5G073300, Seita.1G308100, Seita.1G072900,
Seita.5G188700, Seita.1G157100, Seita.3G259700, Seita.5G354300, Seita.2G027300, Seita.9G308200, Seita.7G074400, Seita.6G199500, Seita.2G379800, Seita.1G080500, Seita.1G318700, Seita.3G033400, Seita.3G306900, Seita.9G048600, Seita.2G023300, Seita.5G322800, Seita.8G086600, Seita.1G236900, Seita.4G265000, Seita.7G305000, Seita.2G127200, Seita.9G082900, Seita.6G087100, Seita.6G204500, Seita.5G374600,
Seita.3G206900, Seita.1G343300, Seita.9G207900, Seita.8G163300, Seita.4G001500, Seita.7G283200, Seita.1G025300, Seita.4G040600, Seita.9G353600, Seita.4G094500, Seita.7G291400, Seita.3G071800, Seita.3G201000, Seita.3G103200, Seita.2G244900, Seita.9G126700, Seita.3G129900, Seita.9G279200, Seita.8G013200, Seita.2G222100, Seita.2G238900, Seita.2G346300, Seita.5G283500, Seita.5G466300, Seita.1G105800,
Seita.5G204700, Seita.4G211500, Seita.2G404600, Seita.1G352600, Seita.3G408400, Seita.9G071100, Seita.4G163100, Seita.8G168500, Seita.5G387800, Seita.9G354900, Seita.2G160700, Seita.1G337000, Seita.7G203600, Seita.1G245100, Seita.2G329500, Seita.2G182300, Seita.2G012500, Seita.3G318000, Seita.6G201000, Seita.8G109500, Seita.9G472900, Seita.9G144600, Seita.5G105000, Seita.9G230100, Seita.9G325600,
Seita.6G060800, Seita.7G147600, Seita.1G210000, Seita.3G052400, Seita.2G261700, Seita.9G232400, Seita.5G261100, Seita.9G285900, Seita.4G022800, Seita.1G353800, Seita.7G197600, Seita.5G096800, Seita.7G173400, Seita.1G327000, Seita.7G010500, Seita.8G221300, Seita.5G459600, Seita.7G254200, Seita.4G231400, Seita.5G217600, Seita.3G256000, Seita.3G005700, Seita.2G410600, Seita.9G521800, Seita.4G204500,
Seita.2G329100, Seita.9G047100, Seita.2G001000, Seita.1G200400, Seita.3G032500, Seita.2G132400, Seita.5G024200, Seita.4G103300, Seita.9G350300, Seita.4G170900, Seita.5G203500, Seita.1G159500, Seita.5G122400, Seita.2G086200, Seita.6G223100, Seita.5G151000, Seita.6G034200, Seita.7G116100, Seita.3G378800, Seita.9G251600, Seita.3G383600, Seita.3G127000, Seita.9G074100, Seita.6G235200, Seita.9G180500,
Seita.2G321100, Seita.2G109200, Seita.2G045200, Seita.1G106200, Seita.7G157500, Seita.9G252300, Seita.2G197100, Seita.1G067600, Seita.7G248400, Seita.2G190900, Seita.2G437400, Seita.2G042300, Seita.8G066100, Seita.3G008500, Seita.9G290000, Seita.2G152300, Seita.5G126600, Seita.4G047700, Seita.3G124800, Seita.8G096400, Seita.9G056600, Seita.5G469700, Seita.7G183500, Seita.3G123900, Seita.9G192900,
Seita.8G168200, Seita.3G059900, Seita.5G025700, Seita.1G141600, Seita.2G172900, Seita.1G081800, Seita.5G431200, Seita.5G051100, Seita.7G202500, Seita.1G271900, Seita.5G048200, Seita.1G008400, Seita.9G031900, Seita.3G097800, Seita.4G002600, Seita.4G234900, Seita.9G100200, Seita.1G106500, Seita.6G074400, Seita.4G254900, Seita.7G070100, Seita.5G204100, Seita.4G168200, Seita.1G008000, Seita.7G008300,
Seita.3G341800, Seita.1G125400, Seita.1G363200, Seita.1G070400, Seita.2G208100, Seita.6G187200, Seita.6G020600, Seita.7G313700, Seita.9G334300, Seita.8G245700, Seita.9G294800, Seita.1G101700, Seita.8G044800, Seita.7G116900, Seita.2G135100, Seita.5G324600, Seita.6G182200, Seita.1G003900, Seita.8G225100, Seita.8G216500, Seita.9G339400, Seita.4G164100, Seita.9G366800, Seita.9G502600, Seita.9G498300,
Seita.4G171200, Seita.7G275500, Seita.8G232800, Seita.4G098300, Seita.4G175400, Seita.3G063600, Seita.1G374500, Seita.5G082900, Seita.5G202100, Seita.3G214200, Seita.9G331800, Seita.7G326200, Seita.1G168400, Seita.8G057500, Seita.6G026500, Seita.1G140200, Seita.8G213700, Seita.1G184600, Seita.9G510000, Seita.8G118000, Seita.4G159300, Seita.3G357800, Seita.6G020500, Seita.8G133000, Seita.7G072700,
Seita.9G138100, Seita.8G178300, Seita.4G219600, Seita.4G256800, Seita.1G216400, Seita.9G562800, Seita.4G169300, Seita.2G123100, Seita.2G428500, Seita.7G243000, Seita.4G132000, Seita.3G384900, Seita.2G416700, Seita.4G013000, Seita.9G243300, Seita.3G210100, Seita.4G167200, Seita.9G194800, Seita.5G251400, Seita.5G165000, Seita.7G176500, Seita.1G053700, Seita.2G142100, Seita.2G074100, Seita.1G114500,
Seita.1G040200, Seita.4G126400, Seita.9G418600, Seita.9G215700, Seita.3G370900, Seita.1G118300, Seita.2G081900, Seita.6G002000, Seita.7G178100, Seita.4G119600, Seita.9G036100, Seita.2G329600, Seita.1G160300, Seita.4G163500, Seita.2G095300, Seita.8G045600, Seita.9G543000, Seita.4G206300, Seita.5G149200, Seita.5G140900, Seita.4G003800, Seita.9G374900, Seita.8G130900, Seita.8G187500, Seita.1G048900,
Seita.5G294800, Seita.1G255700, Seita.9G444200, Seita.4G023700, Seita.2G390600, Seita.4G008500, Seita.5G133200, Seita.5G050800, Seita.9G168700, Seita.J000500, Seita.9G369600, Seita.9G349200, Seita.1G126500, Seita.8G133800, Seita.9G403500, Seita.5G272700, Seita.1G245300, Seita.6G178000, Seita.5G116100, Seita.8G246200, Seita.6G040200, Seita.1G016100, Seita.3G113700, Seita.3G033300, Seita.1G180100,
Seita.4G265500, Seita.3G213600, Seita.1G265200, Seita.5G093800, Seita.7G294400, Seita.3G361500, Seita.2G410900, Seita.9G026400, Seita.4G095300, Seita.3G007600, Seita.1G115200, Seita.3G100900, Seita.2G187600, Seita.7G272200, Seita.2G279300, Seita.8G196900, Seita.2G304300, Seita.9G367500, Seita.2G002600, Seita.2G021500, Seita.3G202200, Seita.4G187100, Seita.5G203300, Seita.2G215700, Seita.2G396700,
Seita.7G293700, Seita.1G290800, Seita.1G170600, Seita.1G289700, Seita.5G289800, Seita.8G004800, Seita.7G066700, Seita.2G077500, Seita.7G282900, Seita.8G056000, Seita.1G363300, Seita.3G134000, Seita.3G249900, Seita.3G233400, Seita.4G252700, Seita.9G449800, Seita.2G133200, Seita.4G268500, Seita.5G092600, Seita.2G047300, Seita.2G004600, Seita.6G210500, Seita.9G421600, Seita.5G226400, Seita.9G197100,
Seita.8G193800, Seita.9G382200, Seita.5G061100, Seita.3G001200, Seita.9G203100, Seita.2G032900, Seita.9G195200, Seita.8G065800, Seita.2G443200, Seita.4G289200, Seita.1G093900, Seita.1G307700, Seita.1G270500, Seita.4G003500, Seita.7G222300, Seita.9G554500, Seita.8G064900, Seita.1G143100, Seita.9G186300, Seita.1G192900, Seita.8G078300, Seita.7G332800, Seita.1G120100, Seita.7G268400, Seita.2G428400,
Seita.7G245400, Seita.J028300, Seita.9G201300, Seita.2G037200, Seita.8G021100, Seita.1G184500, Seita.1G021000, Seita.2G010900, Seita.3G366700, Seita.3G096600, Seita.6G110600, Seita.5G262800, Seita.4G131600, Seita.2G338400, Seita.5G000800, Seita.1G374800, Seita.1G006700, Seita.9G576900, Seita.5G452600, Seita.3G278400, Seita.9G109600, Seita.3G123100, Seita.3G119800, Seita.3G390400, Seita.2G261800,
Seita.7G226600, Seita.5G074500, Seita.2G377100, Seita.2G080000, Seita.2G088200, Seita.1G173500, Seita.5G175400, Seita.9G370300, Seita.4G046800, Seita.2G064600, Seita.3G309100, Seita.4G259400, Seita.6G254800, Seita.1G150900, Seita.3G136200, Seita.3G342400, Seita.5G055800, Seita.5G053800, Seita.6G143100, Seita.9G353300, Seita.6G083400, Seita.5G110800, Seita.1G360900, Seita.9G027600, Seita.9G522900,
Seita.4G187200, Seita.7G272800, Seita.2G424500, Seita.8G056900, Seita.5G004600, Seita.9G462100, Seita.4G159200, Seita.3G155500, Seita.3G029600, Seita.6G123000, Seita.3G385500, Seita.2G217800, Seita.2G037700, Seita.7G023400, Seita.3G295200, Seita.4G109400, Seita.1G213000, Seita.5G046900, Seita.2G210700, Seita.9G306300, Seita.5G134300, Seita.3G376400, Seita.4G059600, Seita.2G338800, Seita.9G428300,
Seita.2G236400, Seita.3G132900, Seita.9G528100, Seita.6G030200, Seita.9G108800, Seita.9G144300, Seita.8G207500, Seita.9G191700, Seita.8G249000, Seita.7G209200, Seita.7G233900, Seita.9G191600, Seita.1G204400, Seita.4G088400, Seita.3G310500, Seita.9G258100, Seita.8G114300, Seita.8G157200, Seita.8G180400, Seita.9G129300, Seita.3G333900, Seita.5G079500, Seita.1G263400, Seita.5G149600, Seita.2G417100,
Seita.8G140700, Seita.9G192700, Seita.2G270300, Seita.3G208600, Seita.8G040000, Seita.4G052600, Seita.9G223100, Seita.6G250400, Seita.8G175600, Seita.6G188900, Seita.4G230500, Seita.7G172900, Seita.9G118100, Seita.3G071300, Seita.1G377100, Seita.3G345800, Seita.7G234000, Seita.7G035500, Seita.6G176000, Seita.5G099000, Seita.4G024200, Seita.2G377900, Seita.6G059800, Seita.7G221300, Seita.7G176400,
Seita.9G310000, Seita.3G159700, Seita.2G321300, Seita.7G093800, Seita.4G248800, Seita.1G274700, Seita.3G376900, Seita.7G198800, Seita.2G145000, Seita.1G187800, Seita.3G352000, Seita.2G122500, Seita.2G069500, Seita.1G102500, Seita.5G097100, Seita.1G274200, Seita.6G168800, Seita.4G219900, Seita.8G108200, Seita.5G333200, Seita.2G184100, Seita.9G382000, Seita.9G390500, Seita.1G229400, Seita.2G083500,
Seita.9G503500, Seita.3G034900, Seita.1G206600, Seita.9G500500, Seita.8G158800, Seita.7G196900, Seita.2G011300, Seita.9G170400, Seita.4G004400, Seita.9G073700, Seita.8G175900, Seita.5G210900, Seita.5G014600, Seita.4G000700, Seita.1G218800, Seita.9G363700, Seita.4G262000, Seita.3G218800, Seita.4G237600, Seita.8G075300, Seita.3G090900, Seita.8G010900, Seita.3G277500, Seita.1G298500, Seita.2G391900,
Seita.4G141400, Seita.3G213300, Seita.5G221800, Seita.7G279700, Seita.7G277800, Seita.8G199700, Seita.7G058300, Seita.4G148300, Seita.9G298300, Seita.8G063300, Seita.9G296000, Seita.7G310500, Seita.7G330400, Seita.5G001200, Seita.9G494200, Seita.9G444900, Seita.8G173200, Seita.3G321100, Seita.6G222700, Seita.8G203800, Seita.5G097300, Seita.9G380400, Seita.3G202000, Seita.7G047300, Seita.3G058500,
Seita.8G064100, Seita.2G323600, Seita.1G376800, Seita.2G307400, Seita.7G271900, Seita.1G304200, Seita.6G112000, Seita.3G005800, Seita.1G321200, Seita.3G327200, Seita.2G377500, Seita.4G268000, Seita.8G024600, Seita.9G206900, Seita.1G058800, Seita.1G117800, Seita.7G081000, Seita.1G164200, Seita.7G253900, Seita.4G249300, Seita.5G216000, Seita.5G100700, Seita.3G045800, Seita.6G137500, Seita.8G028800,
Seita.9G301300, Seita.9G498100, Seita.2G110300, Seita.9G362800, Seita.9G190300, Seita.9G226500, Seita.1G372600, Seita.6G147600, Seita.6G247300, Seita.5G186700, Seita.7G032700, Seita.5G132400, Seita.9G340100, Seita.9G125700, Seita.7G210900, Seita.5G221100, Seita.5G177300, Seita.1G302800, Seita.3G353400, Seita.3G324200, Seita.1G357500, Seita.9G390800, Seita.7G063100, Seita.7G143100, Seita.1G145900,
Seita.9G153500, Seita.3G166800, Seita.3G325500, Seita.1G083000, Seita.4G025700, Seita.5G244700, Seita.1G368000, Seita.5G026100, Seita.J004800, Seita.9G132300, Seita.3G357300, Seita.4G034800, Seita.6G195200, Seita.3G182700, Seita.2G337600, Seita.1G052600, Seita.9G577600, Seita.2G220300, Seita.8G004900, Seita.2G444900, Seita.8G053200, Seita.9G210900, Seita.3G059100, Seita.8G091600, Seita.9G566700,
Seita.8G076400, Seita.1G058700, Seita.6G020300, Seita.1G301500, Seita.2G384400, Seita.1G280200, Seita.8G174700, Seita.9G079600, Seita.1G079500, Seita.9G007300, Seita.3G337000, Seita.6G081200, Seita.7G028100, Seita.1G193000, Seita.3G125000, Seita.3G330000, Seita.7G077400, Seita.6G111100, Seita.3G228700, Seita.2G265400, Seita.8G241000, Seita.7G335800, Seita.7G258800, Seita.2G035300, Seita.5G283800,
Seita.9G243800, Seita.6G181200, Seita.5G314300, Seita.9G540500, Seita.5G315900, Seita.3G277600, Seita.6G058700, Seita.7G281200, Seita.2G303600, Seita.7G183900, Seita.9G011300, Seita.9G021800, Seita.3G296100, Seita.7G301300, Seita.5G362200, Seita.2G407400, Seita.7G055900, Seita.5G135100, Seita.4G228500, Seita.6G205200, Seita.4G016600, Seita.9G005800, Seita.3G403000, Seita.7G311800, Seita.7G104900,
Seita.6G033400, Seita.2G054600, Seita.4G272800, Seita.2G088100, Seita.2G045300, Seita.9G412600, Seita.7G212600, Seita.2G388300, Seita.3G125500, Seita.5G093700, Seita.6G168500, Seita.2G445400, Seita.4G251700, Seita.9G193300, Seita.2G181000, Seita.7G291800, Seita.7G134200, Seita.6G093600, Seita.1G249100, Seita.7G061200, Seita.3G039900, Seita.9G354800, Seita.5G146300, Seita.2G290000, Seita.3G182600,
Seita.7G219200, Seita.1G330900, Seita.1G104500, Seita.3G257000, Seita.1G093800, Seita.3G397000, Seita.6G148200, Seita.2G028100, Seita.7G115100, Seita.1G376500, Seita.9G166100, Seita.3G317900, Seita.3G149500, Seita.3G327100, Seita.2G121500, Seita.9G320400, Seita.8G119600, Seita.5G141600, Seita.7G073100, Seita.8G015900, Seita.3G257600, Seita.9G297300, Seita.7G223900, Seita.9G033200, Seita.4G105700,
Seita.6G020400, Seita.5G117100, Seita.3G081400, Seita.2G091900, Seita.1G024400, Seita.J024400, Seita.9G534400, Seita.1G144000, Seita.1G142800, Seita.8G208800, Seita.4G107700, Seita.4G002900, Seita.6G148900, Seita.4G223800, Seita.3G365200, Seita.1G183600, Seita.9G574000, Seita.2G045900, Seita.9G137000, Seita.3G302100, Seita.8G209600, Seita.1G224200, Seita.7G135400, Seita.9G128000, Seita.6G179300,
Seita.3G204700, Seita.3G119500, Seita.5G037300, Seita.8G003200, Seita.8G169000, Seita.5G210100, Seita.5G336800, Seita.3G160200, Seita.2G437700, Seita.2G189900, Seita.7G039400, Seita.9G490200, Seita.9G044600, Seita.9G015100, Seita.1G087900, Seita.4G285700, Seita.4G082000, Seita.3G115700, Seita.1G215500, Seita.7G222200, Seita.1G149500, Seita.5G136900, Seita.7G028600, Seita.9G581300, Seita.3G293400,
Seita.2G282100, Seita.2G359000, Seita.5G422900, Seita.8G059400, Seita.8G176500, Seita.1G373300, Seita.9G103600, Seita.2G443300, Seita.9G409000, Seita.3G378300, Seita.8G158200, Seita.9G214900, Seita.8G150200, Seita.8G181600, Seita.9G134300, Seita.4G204600, Seita.3G384600, Seita.2G020900, Seita.5G346500, Seita.1G027300, Seita.2G216500, Seita.5G019900, Seita.9G362400, Seita.6G019900, Seita.5G207600,
Seita.4G106400, Seita.2G151400, Seita.4G046500, Seita.5G189000, Seita.2G080300, Seita.1G258100, Seita.2G319000, Seita.4G185500, Seita.3G362200, Seita.6G086900, Seita.1G108300, Seita.1G355600, Seita.4G252300, Seita.6G109400, Seita.6G174200, Seita.9G425800, Seita.9G502500, Seita.8G026800, Seita.3G187300, Seita.6G042600, Seita.6G112100, Seita.1G099600, Seita.7G159700, Seita.5G002200, Seita.2G101200,
Seita.1G249000, Seita.3G358400, Seita.5G168900, Seita.9G457800, Seita.8G137400, Seita.9G226600, Seita.2G374300, Seita.1G036900, Seita.6G128200, Seita.9G111200, Seita.2G256900, Seita.2G348800, Seita.3G172900, Seita.6G066600, Seita.2G036900, Seita.4G215100, Seita.5G424700, Seita.3G011100, Seita.8G111600, Seita.9G130000, Seita.3G202900, Seita.9G364500, Seita.8G154400, Seita.2G360000, Seita.9G015200,
Seita.9G284300, Seita.4G080300, Seita.9G140200, Seita.7G222900, Seita.9G169600, Seita.8G204900, Seita.9G135300, Seita.6G010000, Seita.5G270900, Seita.7G271300, Seita.5G010500, Seita.1G294700, Seita.2G175400, Seita.2G239500, Seita.9G578400, Seita.4G184400, Seita.2G072300, Seita.9G008100, Seita.6G113000, Seita.8G225000, Seita.9G295700, Seita.1G239700, Seita.2G130300, Seita.9G218400, Seita.2G063900,
Seita.8G251000, Seita.5G411300, Seita.7G332200, Seita.2G443100, Seita.9G396600, Seita.1G208000, Seita.6G154500, Seita.5G328600, Seita.7G321900, Seita.6G101700, Seita.8G164000, Seita.2G383300, Seita.5G092100, Seita.5G462900, Seita.5G173500, Seita.4G260100, Seita.3G270500, Seita.4G177500, Seita.7G315600, Seita.3G375100, Seita.6G005300, Seita.8G222900, Seita.9G211200, Seita.8G135000, Seita.2G232300,
Seita.9G093300, Seita.8G083400, Seita.2G132200, Seita.7G221400, Seita.5G471200, Seita.4G116000, Seita.2G327200, Seita.1G379300, Seita.9G371500, Seita.7G155000, Seita.9G507600, Seita.J026000, Seita.1G366700, Seita.7G285800, Seita.8G030600, Seita.2G350400, Seita.9G141100, Seita.9G026100, Seita.6G083500, Seita.4G289700, Seita.9G160100, Seita.3G239200, Seita.2G378500, Seita.1G143700, Seita.3G310200,
Seita.9G265100, Seita.4G051400, Seita.3G229100, Seita.3G002700, Seita.7G089400, Seita.1G104000, Seita.1G179000, Seita.6G103800, Seita.8G119800, Seita.3G389300, Seita.3G060200, Seita.6G106900, Seita.8G081800, Seita.7G013900, Seita.7G102000, Seita.2G210900, Seita.5G171900, Seita.7G228600, Seita.2G441800, Seita.5G400000, Seita.4G261100, Seita.3G303000, Seita.4G149000, Seita.9G176300, Seita.1G105600,
Seita.2G140000, Seita.9G435900, Seita.1G369300, Seita.2G405900, Seita.7G024600, Seita.2G359300, Seita.4G220700, Seita.8G163500, Seita.1G196500, Seita.8G121400, Seita.3G215300, Seita.2G347000, Seita.8G145200, Seita.9G246300, Seita.3G281200, Seita.8G048300, Seita.9G066800, Seita.3G286700, Seita.2G066500, Seita.4G147000, Seita.5G137600, Seita.2G342100, Seita.5G215300, Seita.7G094100, Seita.7G232400,
Seita.4G093400, Seita.6G251900, Seita.1G353900, Seita.2G442900, Seita.5G188400, Seita.2G438100, Seita.7G221000, Seita.4G126000, Seita.1G019400, Seita.6G086300, Seita.3G186900, Seita.8G139100, Seita.2G150700, Seita.8G242200, Seita.2G262000, Seita.1G332400, Seita.1G221900, Seita.8G157700, Seita.8G193600, Seita.4G206000, Seita.9G543500, Seita.9G411800, Seita.6G018400, Seita.8G170600, Seita.2G134300,
Seita.3G003100, Seita.5G391400, Seita.7G047800, Seita.4G073900, Seita.2G056100, Seita.9G534000, Seita.7G312000, Seita.9G466300, Seita.9G572800, Seita.3G126000, Seita.5G203000, Seita.9G572200, Seita.3G365800, Seita.7G075900, Seita.9G575600, Seita.7G098200, Seita.4G229500, Seita.4G097300, Seita.8G129300, Seita.9G519300, Seita.5G266200, Seita.6G076900, Seita.2G021800, Seita.6G004600, Seita.8G094400,
Seita.5G315000, Seita.2G045100, Seita.1G159100, Seita.5G046500, Seita.2G396500, Seita.9G376700, Seita.5G446200, Seita.1G030300, Seita.9G543800, Seita.5G130600, Seita.6G063600, Seita.8G221400, Seita.2G360200, Seita.5G251600, Seita.2G132000, Seita.3G274600, Seita.5G111700, Seita.6G132600, Seita.2G393800, Seita.7G201500, Seita.1G089800, Seita.3G096500, Seita.7G138700, Seita.3G190500, Seita.9G183100,
Seita.8G097600, Seita.5G368400, Seita.2G150100, Seita.7G313400, Seita.6G007600, Seita.9G363800, Seita.6G032600, Seita.2G112600, Seita.1G338800, Seita.9G124900, Seita.2G403200, Seita.9G264200, Seita.7G019000, Seita.6G029800, Seita.1G273000, Seita.8G223400, Seita.3G141600, Seita.5G068000, Seita.6G062900, Seita.6G164800, Seita.8G058100, Seita.9G474300, Seita.2G300400, Seita.1G053600, Seita.3G000900,
Seita.2G409600, Seita.5G126800, Seita.3G341600, Seita.9G148800, Seita.1G138900, Seita.3G166000, Seita.1G302300, Seita.4G076700, Seita.1G252000, Seita.9G245200, Seita.2G349200, Seita.4G168400, Seita.4G263700, Seita.8G128000, Seita.3G073800, Seita.9G412400, Seita.9G493100, Seita.7G314600, Seita.3G077000, Seita.6G216600, Seita.9G245800, Seita.6G195000, Seita.5G260800, Seita.1G121400, Seita.8G073400,
Seita.2G173800, Seita.5G321200, Seita.3G072800, Seita.4G014700, Seita.4G003200, Seita.2G102700, Seita.9G312500, Seita.8G141500, Seita.2G350500, Seita.2G286600, Seita.3G231500, Seita.7G007400, Seita.7G223600, Seita.6G151900, Seita.3G074100, Seita.2G086300, Seita.1G075700, Seita.9G212200, Seita.5G009700, Seita.2G193800, Seita.9G444400, Seita.3G071400, Seita.1G174500, Seita.9G061100, Seita.9G319700
